UDP-alpha-D-glucuronate biosynthesis in Kosakonia arachidis

Class: Nucleotide-sugar biosynthesis. Proteins placed by automatic annotation (unreviewed entries).

Sub-pathway: UDP-alpha-D-glucuronate from UDP-alpha-D-glucose
Step 1 of 1: UDP-glucose 6-dehydrogenase (EC 1.1.1.22). Genes: SAMN05192562_104279 (A0A1I7D1K2)
  UDP-alpha-D-glucose + 2 NAD(+) + H2O = UDP-alpha-D-glucuronate + 2 NADH + 3 H(+) [RHEA:23596]
